Organism: Janthinobacterium psychrotolerans. Proteins placed by automatic annotation (unreviewed entries).

Sub-pathway: 3-deoxy-D-manno-octulosonate from D-ribulose 5-phosphate
Step 2 of 3: 3-deoxy-8-phosphooctulonate synthase (EC 2.5.1.55). Genes: kdsA (ASR47_10019, A0A1A7BSP0)
  D-arabinose 5-phosphate + phosphoenolpyruvate + H2O = 3-deoxy-alpha-D-manno-2-octulosonate-8-phosphate + phosphate [RHEA:14053]

Pathway: 3-deoxy-D-manno-octulosonate biosynthesis (carbohydrate biosynthesis) in Janthinobacterium psychrotolerans.
